Taurine and hypotaurine metabolism - Yoonia phaeophyticola
KEGG pathway yphy00430
Organism: Yoonia phaeophyticola (Prokaryotes > Bacteria > Alphaproteobacteria > Yoonia)
Projected from a reference pathway through KEGG orthologs, so not all of it need apply to this organism.
Class: Metabolism > Metabolism of other amino acids

Reactions:
  Acetyl phosphate <=> Acetate. ATP + Acetate <=> ADP + Acetyl phosphate (R00315, EC 2.7.2.1). Catalysed by acetate kinase: AABB29_16800.
  Sulfoacetaldehyde => Acetyl phosphate + Sulfite. Sulfoacetaldehyde + Orthophosphate <=> Acetyl phosphate + Sulfite (R05651, EC 2.3.3.15). Catalysed by sulfoacetaldehyde acetyltransferase: xsc (AABB29_16785).
  Taurine => 5-L-Glutamyl-taurine. (5-L-Glutamyl)-peptide + Taurine <=> Peptide + 5-L-Glutamyl-taurine (R01687, EC 2.3.2.2). Catalysed by gamma-glutamyltranspeptidase / glutathione hydrolase: ggt (AABB29_11760).
  Taurine + Pyruvate <=> Sulfoacetaldehyde + L-Alanine (R05652, EC 2.6.1.77). Catalysed by taurine-pyruvate aminotransferase: AABB29_16770.
